Organism: Trifolium subterraneum. Proteins placed by automatic annotation (unreviewed entries).

Member: alpha-1,3-mannosyl-glycoprotein 2-beta-N-acetylglucosaminyltransferase (EC 2.4.1.101). Genes: TSUD_310920 (A0A2Z6MM99), TSUD_310900 (A0A2Z6MQN1), TSUD_310910 (A0A2Z6MV47), TSUD_310890 (A0A2Z6NA51)
  N(4)-(alpha-D-Man-(1->3)-[alpha-D-Man-(1->3)-[alpha-D-Man-(1->6)]-alpha-D-Man-(1->6)]-beta-D-Man-(1->4)-beta-D-GlcNAc-(1->4)-beta-D-GlcNAc)-L-asparaginyl-[protein] (N-glucan mannose isomer 5A1,2) + UDP-N-acetyl-alpha-D-glucosamine = N(4)-{beta-D-GlcNAc-(1->2)-alpha-D-Man-(1->3)-[alpha-D-Man-(1->3)-[alpha-D-Man-(1->6)]-alpha-D-Man-(1->6)]-beta-D-Man-(1->4)-beta-D-GlcNAc-(1->4)-beta-D-GlcNAc}-L-asparaginyl-[protein] + UDP + H(+) [RHEA:11456]
Member: alpha-1,6-mannosyl-glycoprotein 2-beta-N-acetylglucosaminyltransferase (EC 2.4.1.143). Genes: TSUD_13520 (A0A2Z6NY41)
  an N(4)-{beta-D-GlcNAc-(1->2)-alpha-D-Man-(1->3)-[alpha-D-Man-(1->6)]-beta-D-Man-(1->4)-beta-D-GlcNAc-(1->4)-beta-D-GlcNAc}-L-asparaginyl-[protein] + UDP-N-acetyl-alpha-D-glucosamine = N(4)-{beta-D-GlcNAc-(1->2)-alpha-D-Man-(1->3)-[beta-D-GlcNAc-(1->2)-alpha-D-Man-(1->6)]-beta-D-Man-(1->4)-beta-D-GlcNAc-(1->4)-beta-D-GlcNAc}-L-asparaginyl-[protein] + UDP + H(+) [RHEA:12941]
Member: UDP-N-acetylglucosamine--dolichyl-phosphate N-acetylglucosaminephosphotransferase (EC 2.7.8.15). Genes: TSUD_23500 (A0A2Z6M2C5), TSUD_78180 (A0A2Z6MC27)
  a di-trans,poly-cis-dolichyl phosphate + UDP-N-acetyl-alpha-D-glucosamine = an N-acetyl-alpha-D-glucosaminyl-diphospho-di-trans,poly-cis-dolichol + UMP [RHEA:13289]
Member: dolichyl-phosphate beta-D-mannosyltransferase (EC 2.4.1.83). Genes: TSUD_110390 (A0A2Z6LMY0)
  a di-trans,poly-cis-dolichyl phosphate + GDP-alpha-D-mannose = a di-trans,poly-cis-dolichyl beta-D-mannosyl phosphate + GDP [RHEA:21184]
Member: dolichyl-diphosphooligosaccharide--protein glycotransferase (EC 2.4.99.18). Genes: TSUD_51830 (A0A2Z6LK36), TSUD_299840 (A0A2Z6NAT0)
  a di-trans,poly-cis-dolichyl diphosphooligosaccharide + L-asparaginyl-[protein] = N(4)-(oligosaccharide-(1->4)-N-acetyl-beta-D-glucosaminyl-(1->4)-N-acetyl-beta-D-glucosaminyl)-L-asparaginyl-[protein] + a di-trans,poly-cis-dolichyl diphosphate + H(+) [RHEA:22980]
Member: GDP-Man:Man2GlcNAc2-PP-dolichol alpha-1,6-mannosyltransferase (EC 2.4.1.257); GDP-Man:Man1GlcNAc2-PP-dolichol alpha-1,3-mannosyltransferase (EC 2.4.1.132). Genes: TSUD_29670 (A0A2Z6MV03)
  an alpha-D-Man-(1->3)-beta-D-Man-(1->4)-beta-D-GlcNAc-(1->4)-alpha-D-GlcNAc-diphospho-di-trans,poly-cis-dolichol + GDP-alpha-D-mannose = an alpha-D-Man-(1->3)-[alpha-D-Man-(1->6)]-beta-D-Man-(1->4)-beta-D-GlcNAc-(1->4)-alpha-D-GlcNAc-diphospho-di-trans,poly-cis-dolichol + GDP + H(+) [RHEA:29519]
  a beta-D-Man-(1->4)-beta-D-GlcNAc-(1->4)-alpha-D-GlcNAc-diphospho-di-trans,poly-cis-dolichol + GDP-alpha-D-mannose = an alpha-D-Man-(1->3)-beta-D-Man-(1->4)-beta-D-GlcNAc-(1->4)-alpha-D-GlcNAc-diphospho-di-trans,poly-cis-dolichol + GDP + H(+) [RHEA:29515]
Member: GDP-Man:Man3GlcNAc2-PP-dolichol alpha-1,2-mannosyltransferase (EC 2.4.1.131). Genes: TSUD_350200 (A0A2Z6NC68)
  an alpha-D-Man-(1->3)-[alpha-D-Man-(1->6)]-beta-D-Man-(1->4)-beta-D-GlcNAc-(1->4)-alpha-D-GlcNAc-diphospho-di-trans,poly-cis-dolichol + 2 GDP-alpha-D-mannose = an alpha-D-Man-(1->2)-alpha-D-Man-(1->2)-alpha-D-Man-(1->3)-[alpha-D-Man-(1->6)]-beta-D-Man-(1->4)-beta-D-GlcNAc-(1->4)-alpha-D-GlcNAc-diphospho-di-trans,poly-cis-dolichol + 2 GDP + 2 H(+) [RHEA:29523]
Member: ditrans,polycis-polyprenyl diphosphate synthase [(2E,6E)-farnesyl diphosphate specific] (EC 2.5.1.87). Genes: TSUD_106070 (A0A2Z6MGA6)
  n isopentenyl diphosphate + (2E,6E)-farnesyl diphosphate = a di-trans,poly-cis-polyprenyl diphosphate + n diphosphate [RHEA:53008]
Other members. Genes: TSUD_202830 (A0A2Z6LLI7), TSUD_383070 (A0A2Z6LND8), TSUD_33280 (A0A2Z6LQR0), TSUD_120180 (A0A2Z6LV15), TSUD_106100 (A0A2Z6LXV6), TSUD_227190 (A0A2Z6MA06), TSUD_383080 (A0A2Z6MBV0), TSUD_201670 (A0A2Z6MEK2), TSUD_63280 (A0A2Z6MGK8), TSUD_53520 (A0A2Z6MHP4), TSUD_227180 (A0A2Z6MHZ3), TSUD_149390 (A0A2Z6MNH4), TSUD_95420 (A0A2Z6MNQ8), TSUD_220740 (A0A2Z6MYJ4), TSUD_311030 (A0A2Z6MZG2), TSUD_277400 (A0A2Z6N040), TSUD_52400 (A0A2Z6N0W0), TSUD_52410 (A0A2Z6N3C2), TSUD_370400 (A0A2Z6N6J6), TSUD_63290 (A0A2Z6N726), TSUD_270900 (A0A2Z6N7Q7), TSUD_209180 (A0A2Z6N9C0), TSUD_175510 (A0A2Z6NML1), TSUD_23190 (A0A2Z6NR12), TSUD_52390 (A0A2Z6NRB1), TSUD_396990 (A0A2Z6NS46), TSUD_403500 (A0A2Z6NSN3), TSUD_236770 (A0A2Z6NYK8), TSUD_81990 (A0A2Z6NZD7), TSUD_91020 (A0A2Z6NZX2), TSUD_334880 (A0A2Z6P5K3), TSUD_52420 (A0A2Z6P7K0), TSUD_239650 (A0A2Z6P9I6), TSUD_268170 (A0A2Z6PAR6), TSUD_188610 (A0A2Z6PFU3)

Pathway: protein glycosylation (protein modification) in Trifolium subterraneum.
